Pentose phosphate pathway in Alistipes timonensis JC136

Class: Carbohydrate degradation. Proteins placed by automatic annotation (unreviewed entries).

Sub-pathway: D-glyceraldehyde 3-phosphate and beta-D-fructose 6-phosphate from D-ribose 5-phosphate and D-xylulose 5-phosphate (non-oxidative stage)
Step 2 of 3: transaldolase (EC 2.2.1.2). Genes: tal (SAMN05444145_101319, A0A1H3XV64)
  D-sedoheptulose 7-phosphate + D-glyceraldehyde 3-phosphate = D-erythrose 4-phosphate + beta-D-fructose 6-phosphate [RHEA:17053]
